MapMan bin: RNA processing > organelle machinery > pre-mRNA splicing > plastidial RNA splicing > group-II intron splicing > splicing factor (CRS1)
Species: Actinidia chinensis
Database: MapMan bin assignment (PLAZA 5.0)
Identifier: 16.11.4.1.1.8
Parent bin: RNA processing > organelle machinery > pre-mRNA splicing > plastidial RNA splicing > group-II intron splicing

Genes assigned to this bin (1):
- Actinidia15895
